Glutathione metabolism - Pseudomonas wadenswilerensis B21-022
KEGG pathway pwd00480
Organism: Pseudomonas wadenswilerensis B21-022
The steps and any description are KEGG's general ones. This genome's genes are matched to them by orthology.
Only part of this genome's gene assignments is listed here.
Class: Metabolism > Metabolism of other amino acids

[Reactions]
- L-Glutamate => gamma-L-Glutamyl-L-cysteine. ATP + L-Glutamate + L-Cysteine <=> ADP + Orthophosphate + gamma-L-Glutamyl-L-cysteine (R00894, EC 6.3.2.2). Catalysed by glutamate---cysteine ligase: gshA (LOY45_25410).
- NADPH + Glutathione disulfide => NADP+ + Glutathione. 2 Glutathione + NADP+ <=> Glutathione disulfide + NADPH + H+ (R00115, EC 1.8.1.7). Catalysed by glutathione reductase (NADPH): gorA (LOY45_15320).
- Cys-Gly => Glycine + L-Cysteine. Cys-Gly + H2O <=> L-Cysteine + Glycine (R00899, EC 3.4.11.2). Catalysed by aminopeptidase N: pepN (LOY45_18545).
- R-S-Cysteinylglycine => S-Substituted L-cysteine + Glycine. R-S-Cysteinylglycine + H2O <=> S-Substituted L-cysteine + Glycine (R04951, EC 3.4.11.2). Catalysed by aminopeptidase N: pepN.
- NADP+ => NADPH. 6-Phospho-D-gluconate + NADP+ <=> D-Ribulose 5-phosphate + CO2 + NADPH + H+ (R01528, EC 1.1.1.44). Catalysed by 6-phosphogluconate dehydrogenase: gnd (LOY45_14755).
